Comamonas aquatica B1
=====================

Carbohydrate-active enzymes of this genome, by CAZy family (locus or protein name [GenBank protein]).
Taxonomy ID: 225991
Lineage: cellular organisms; Bacteria; Pseudomonadati; Pseudomonadota; Betaproteobacteria; Burkholderiales; Comamonadaceae; Comamonas
Glycoside Hydrolases (GH) in 15 proteins; GlycosylTransferases (GT) in 17 proteins; Carbohydrate Esterases (CE) in 2 proteins; Carbohydrate-Binding Modules (CBM) in 5 proteins

GH3
  KXJ72_03800 (NagZ) [QXW19080.1]
GH23
  KXJ72_02550 [QXW18856.1]
  KXJ72_10800 [QXW17340.1]
  KXJ72_14405 [QXW17971.1]
  KXJ72_04565 [QXW19215.1]
GH23+CBM50
  KXJ72_05510 [QXW19947.1]
GH24
  KXJ72_07215 [QXW19657.1]
  KXJ72_08895 [QXW17029.1]
GH73
  KXJ72_01485 (FlgJ) [QXW18669.1]
GH102
  KXJ72_16555 [QXW18344.1]
GH103
  KXJ72_04875 (MltB) [QXW19265.1]
GH108
  KXJ72_11175 [QXW17405.1]
  KXJ72_07085 [QXW19635.1]
GHnc
  KXJ72_17610 [QXW20383.1]
  KXJ72_06970 (MltG) [QXW19967.1]
GT2
  KXJ72_14235 [QXW17941.1]
  KXJ72_00735 [QXW18534.1]
  KXJ72_01390 [QXW18654.1]
GT4
  KXJ72_14205 [QXW17935.1]
GT19
  KXJ72_10685 (LpxB) [QXW17324.1]
GT28
  KXJ72_03515 (MurG) [QXW19026.1]
GT30
  KXJ72_07670 [QXW19735.1]
GT51
  KXJ72_13020 [QXW17722.1]
  KXJ72_02105 [QXW18775.1]
  KXJ72_13840 (PbpC) [QXW17867.1]
GT104
  KXJ72_10275 (EarP) [QXW17253.1]
GT119
  KXJ72_03510 (FtsW) [QXW19025.1]
  KXJ72_03590 (RodA) [QXW19040.1]
GT121
  KXJ72_00740 [QXW18535.1]
  KXJ72_16450 [QXW18323.1]
GTnc
  KXJ72_14225 [QXW17939.1]
  KXJ72_08915 [QXW17033.1]
CE4
  KXJ72_12105 (PuuE) [QXW17574.1]
CE11
  KXJ72_03545 (LpxC) [QXW19032.1]
CBM50
  KXJ72_14330 (LysM) [QXW17958.1]
  KXJ72_16510 [QXW18335.1]
  KXJ72_03010 [QXW18936.1]
  KXJ72_05080 [QXW19302.1]